# Purine metabolism - Lactococcus lactis subsp. lactis NCDO 2118
KEGG pathway llx00230
Organism: Lactococcus lactis subsp. lactis NCDO 2118 (Prokaryotes > Bacteria > Bacilli > Lactococcus)
Derived from the reference map by orthology, which does not show that the pathway is active here.
Class: Metabolism > Nucleotide metabolism

[De novo purine biosynthesis, PRPP + glutamine => IMP (module M00048, complete in this genome)]
1) 5-Phospho-alpha-D-ribose 1-diphosphate + L-Glutamine => 5-Phosphoribosylamine. 5-Phosphoribosylamine + Diphosphate + L-Glutamate <=> L-Glutamine + 5-Phospho-alpha-D-ribose 1-diphosphate + H2O (R01072, EC 2.4.2.14). Catalysed by amidophosphoribosyltransferase: purF (NCDO2118_1548).
2) 5-Phosphoribosylamine => 5'-Phosphoribosylglycinamide. ATP + 5-Phosphoribosylamine + Glycine <=> ADP + Orthophosphate + 5'-Phosphoribosylglycinamide (R04144, EC 6.3.4.13). Catalysed by phosphoribosylamine---glycine ligase: purD (NCDO2118_1534).
3) 5'-Phosphoribosylglycinamide => 5'-Phosphoribosyl-N-formylglycinamide. 10-Formyltetrahydrofolate + 5'-Phosphoribosylglycinamide <=> Tetrahydrofolate + 5'-Phosphoribosyl-N-formylglycinamide (R04325, EC 2.1.2.2). Catalysed by phosphoribosylglycinamide formyltransferase 1: purN (NCDO2118_1543).
4) 5'-Phosphoribosyl-N-formylglycinamide => 2-(Formamido)-N1-(5'-phosphoribosyl)acetamidine. ATP + 5'-Phosphoribosyl-N-formylglycinamide + L-Glutamine + H2O <=> ADP + Orthophosphate + 2-(Formamido)-N1-(5'-phosphoribosyl)acetamidine + L-Glutamate (R04463, EC 6.3.5.3). Catalysed by phosphoribosylformylglycinamidine synthase subunit PurS: purS (NCDO2118_1552); phosphoribosylformylglycinamidine synthase subunit PurQ / glutaminase: purQ (NCDO2118_1551); phosphoribosylformylglycinamidine synthase subunit PurL: purL (NCDO2118_1550).
5) 2-(Formamido)-N1-(5'-phosphoribosyl)acetamidine => Aminoimidazole ribotide. ATP + 2-(Formamido)-N1-(5'-phosphoribosyl)acetamidine <=> ADP + Orthophosphate + Aminoimidazole ribotide (R04208, EC 6.3.3.1). Catalysed by phosphoribosylformylglycinamidine cyclo-ligase: purM (NCDO2118_1544).
6) Aminoimidazole ribotide => 5-Carboxyamino-1-(5-phospho-D-ribosyl)imidazole. ATP + Aminoimidazole ribotide + HCO3- <=> ADP + Orthophosphate + 5-Carboxyamino-1-(5-phospho-D-ribosyl)imidazole (R07404, EC 6.3.4.18). Catalysed by 5-(carboxyamino)imidazole ribonucleotide synthase: purK (NCDO2118_1532).
7) 5-Carboxyamino-1-(5-phospho-D-ribosyl)imidazole <=> 1-(5-Phospho-D-ribosyl)-5-amino-4-imidazolecarboxylate (R07405, EC 5.4.99.18). Catalysed by 5-(carboxyamino)imidazole ribonucleotide mutase: purE (NCDO2118_1533).
8) 1-(5-Phospho-D-ribosyl)-5-amino-4-imidazolecarboxylate <=> 1-(5'-Phosphoribosyl)-5-amino-4-(N-succinocarboxamide)-imidazole. ATP + 1-(5-Phospho-D-ribosyl)-5-amino-4-imidazolecarboxylate + L-Aspartate <=> ADP + Orthophosphate + 1-(5'-Phosphoribosyl)-5-amino-4-(N-succinocarboxamide)-imidazole (R04591, EC 6.3.2.6). Catalysed by phosphoribosylaminoimidazole-succinocarboxamide synthase: purC (NCDO2118_1553).
9) 1-(5'-Phosphoribosyl)-5-amino-4-(N-succinocarboxamide)-imidazole <=> 1-(5'-Phosphoribosyl)-5-amino-4-imidazolecarboxamide. 1-(5'-Phosphoribosyl)-5-amino-4-(N-succinocarboxamide)-imidazole <=> Fumarate + 1-(5'-Phosphoribosyl)-5-amino-4-imidazolecarboxamide (R04559, EC 4.3.2.2). Catalysed by adenylosuccinate lyase: purB (NCDO2118_1743).
10) 1-(5'-Phosphoribosyl)-5-amino-4-imidazolecarboxamide => 1-(5'-Phosphoribosyl)-5-formamido-4-imidazolecarboxamide. 10-Formyltetrahydrofolate + 1-(5'-Phosphoribosyl)-5-amino-4-imidazolecarboxamide <=> Tetrahydrofolate + 1-(5'-Phosphoribosyl)-5-formamido-4-imidazolecarboxamide (R04560, EC 2.1.2.3). Catalysed by phosphoribosylaminoimidazolecarboxamide formyltransferase / IMP cyclohydrolase: purH (NCDO2118_1538).
11) 1-(5'-Phosphoribosyl)-5-formamido-4-imidazolecarboxamide <=> IMP. IMP + H2O <=> 1-(5'-Phosphoribosyl)-5-formamido-4-imidazolecarboxamide (R01127, EC 3.5.4.10). Catalysed by phosphoribosylaminoimidazolecarboxamide formyltransferase / IMP cyclohydrolase: purH.

[Guanine ribonucleotide biosynthesis, IMP => GDP,GTP (module M00050, partly present)]
1) IMP => Xanthosine 5'-phosphate. IMP + NAD+ + H2O <=> Xanthosine 5'-phosphate + NADH + H+ (R01130, EC 1.1.1.205). Catalysed by IMP dehydrogenase: guaB (NCDO2118_0213).
2) Xanthosine 5'-phosphate => GMP. ATP + Xanthosine 5'-phosphate + Ammonia <=> AMP + Diphosphate + GMP (R01230, EC 6.3.5.2). Catalysed by GMP synthase (glutamine-hydrolysing): guaA (NCDO2118_1501). Alternatively: ATP + Xanthosine 5'-phosphate + L-Glutamine + H2O <=> AMP + Diphosphate + GMP + L-Glutamate (R01231, EC 6.3.5.2). Catalysed by GMP synthase (glutamine-hydrolysing): guaA.
3) GMP <=> GDP. ATP + GMP <=> ADP + GDP (R00332, EC 2.7.4.8). Catalysed by guanylate kinase: gmk (NCDO2118_2019).
4) GDP <=> GTP. Reaction R00330. No gene is listed for this step.

[Adenine ribonucleotide degradation, AMP => Urate (module M00958, partly present)]
1) AMP => IMP. Reaction R00181. No gene is listed for this step.
2) IMP => Inosine. IMP + H2O <=> Inosine + Orthophosphate (R01126, EC 3.1.3.5). Catalysed by 5'-nucleotidase: nucA (NCDO2118_1096).
3) From the substrate of step 1: AMP => Adenosine. AMP + H2O <=> Adenosine + Orthophosphate (R00183, EC 3.1.3.5). Catalysed by 5'-nucleotidase: nucA.
4) Adenosine => Inosine. Adenosine + H2O <=> Inosine + Ammonia (R01560, EC 3.5.4.4). Catalysed by adenosine deaminase: add (NCDO2118_0343).
5) Inosine <=> Hypoxanthine. Inosine + Orthophosphate <=> Hypoxanthine + alpha-D-Ribose 1-phosphate (R01863, EC 2.4.2.1). Catalysed by purine-nucleoside phosphorylase: deoD (NCDO2118_0952).
6) Hypoxanthine => Xanthine. Reaction R01768 or R01769. No gene is listed for this step.
7) Xanthine => Urate. Reaction R02103 or R02107. No gene is listed for this step.

[Adenine ribonucleotide biosynthesis, IMP => ADP,ATP (module M00049, partly present)]
1) IMP => N6-(1,2-Dicarboxyethyl)-AMP. GTP + IMP + L-Aspartate <=> GDP + Orthophosphate + N6-(1,2-Dicarboxyethyl)-AMP (R01135, EC 6.3.4.4). Catalysed by adenylosuccinate synthase: purA (NCDO2118_2055).
2) N6-(1,2-Dicarboxyethyl)-AMP => AMP. N6-(1,2-Dicarboxyethyl)-AMP <=> Fumarate + AMP (R01083, EC 4.3.2.2). Catalysed by adenylosuccinate lyase: purB.
3) AMP <=> ADP. ATP + AMP <=> 2 ADP (R00127, EC 2.7.4.3). Catalysed by adenylate kinase: adk (NCDO2118_2187).
4) ADP <=> ATP. Reaction R00331. No gene is listed for this step.

[Guanine ribonucleotide degradation, GMP => Urate (module M00959, partly present)]
1) GMP => Guanosine. GMP + H2O <=> Guanosine + Orthophosphate (R01227, EC 3.1.3.5). Catalysed by 5'-nucleotidase: nucA.
2) Guanosine <=> Guanine. Guanosine + Orthophosphate <=> Guanine + alpha-D-Ribose 1-phosphate (R02147, EC 2.4.2.1). Catalysed by purine-nucleoside phosphorylase: deoD.
3) Guanine => Xanthine. Reaction R01676. No gene is listed for this step.
4) Xanthine => Urate. Reaction R02103 or R02107. No gene is listed for this step.

[Further reactions]
- D-Ribose 5-phosphate => 5-Phospho-alpha-D-ribose 1-diphosphate. ATP + D-Ribose 5-phosphate <=> AMP + 5-Phospho-alpha-D-ribose 1-diphosphate (R01049, EC 2.7.6.1). Catalysed by ribose-phosphate pyrophosphokinase: prs1 (NCDO2118_0827), prs3 (NCDO2118_1977).
- 1-(5'-Phosphoribosyl)-5-amino-4-imidazolecarboxamide <=> 5-Amino-4-imidazolecarboxyamide. 1-(5'-Phosphoribosyl)-5-amino-4-imidazolecarboxamide + Diphosphate <=> 5-Amino-4-imidazolecarboxyamide + 5-Phospho-alpha-D-ribose 1-diphosphate (R04378, EC 2.4.2.7). Catalysed by adenine phosphoribosyltransferase: apt (NCDO2118_0630).
- Hypoxanthine => IMP. IMP + Diphosphate <=> Hypoxanthine + 5-Phospho-alpha-D-ribose 1-diphosphate (R01132, EC 2.4.2.8). Catalysed by hypoxanthine phosphoribosyltransferase: hpt (NCDO2118_0021), hprT (NCDO2118_1539).
- Adenine <=> Deoxyadenosine. Deoxyadenosine + Orthophosphate <=> Adenine + 2-Deoxy-D-ribose 1-phosphate (R02557, EC 2.4.2.1). Catalysed by purine-nucleoside phosphorylase: deoD.
- dAMP <=> dADP. ATP + dAMP <=> ADP + dADP (R01547, EC 2.7.4.3). Catalysed by adenylate kinase: adk.
- dAMP <=> Deoxyadenosine. dAMP + H2O <=> Deoxyadenosine + Orthophosphate (R02088, EC 3.1.3.5). Catalysed by 5'-nucleotidase: nucA.
- Deoxyadenosine => Deoxyinosine. Deoxyadenosine + H2O <=> Deoxyinosine + Ammonia (R02556, EC 3.5.4.4). Catalysed by adenosine deaminase: add.
- Deoxyinosine <=> Hypoxanthine. Deoxyinosine + Orthophosphate <=> Hypoxanthine + 2-Deoxy-D-ribose 1-phosphate (R02748, EC 2.4.2.1). Catalysed by purine-nucleoside phosphorylase: deoD.
- AMP <=> Adenine. AMP + Diphosphate <=> Adenine + 5-Phospho-alpha-D-ribose 1-diphosphate (R00190, EC 2.4.2.7). Catalysed by adenine phosphoribosyltransferase: apt.
- Adenosine <=> Adenine. Adenosine + Orthophosphate <=> Adenine + alpha-D-Ribose 1-phosphate (R01561, EC 2.4.2.1). Catalysed by purine-nucleoside phosphorylase: deoD.
- Xanthine => Xanthosine 5'-phosphate. Xanthosine 5'-phosphate + Diphosphate <=> Xanthine + 5-Phospho-alpha-D-ribose 1-diphosphate (R02142, EC 2.4.2.22, 2.4.2.8). Catalysed by hypoxanthine phosphoribosyltransferase: hpt, hprT; xanthine phosphoribosyltransferase: xpt (NCDO2118_1146).
- Xanthosine 5'-phosphate => Xanthosine. Xanthosine 5'-phosphate + H2O <=> Xanthosine + Orthophosphate (R02719, EC 3.1.3.5). Catalysed by 5'-nucleotidase: nucA.
- Xanthosine <=> Xanthine. Xanthosine + Orthophosphate <=> Xanthine + alpha-D-Ribose 1-phosphate (R02297, EC 2.4.2.1). Catalysed by purine-nucleoside phosphorylase: deoD.
- Carbamoyl phosphate => HCO3- + Ammonia. ATP + Ammonia + HCO3- <=> ADP + Carbamoyl phosphate + H2O (R00150, EC 2.7.2.2). Catalysed by carbamate kinase: arcC (NCDO2118_1798), arcC1 (NCDO2118_2140), arcC2 (NCDO2118_2141).
- P1,P4-Bis(5'-adenosyl)tetraphosphate => ADP. P1,P4-Bis(5'-adenosyl)tetraphosphate + H2O <=> 2 ADP (R00125, EC 3.6.1.41). Catalysed by bis(5'-nucleosyl)-tetraphosphatase (symmetrical): NCDO2118_0219.
- ADP => dADP. dADP + Thioredoxin disulfide + H2O <=> Thioredoxin + ADP (R02017, EC 1.17.4.1). Catalysed by ribonucleoside-diphosphate reductase alpha chain: nrdE (NCDO2118_1040); ribonucleoside-diphosphate reductase beta chain: nrdF (NCDO2118_1039).
- ATP => dATP. ATP + Formate <=> dATP + CO2 + H2O (R11634, EC 1.1.98.6). Catalysed by ribonucleoside-triphosphate reductase (formate): nrdD (NCDO2118_0271).
- GMP => IMP. IMP + Ammonia + NADP+ <=> GMP + NADPH + H+ (R01134, EC 1.7.1.7). Catalysed by GMP reductase: guaC (NCDO2118_1145).
- Guanine => GMP. GMP + Diphosphate <=> Guanine + 5-Phospho-alpha-D-ribose 1-diphosphate (R01229, EC 2.4.2.22, 2.4.2.8). Catalysed by hypoxanthine phosphoribosyltransferase: hpt, hprT; xanthine phosphoribosyltransferase: xpt.
- GDP => dGDP. dGDP + Thioredoxin disulfide + H2O <=> GDP + Thioredoxin (R02019, EC 1.17.4.1). Catalysed by ribonucleoside-diphosphate reductase alpha chain: nrdE; ribonucleoside-diphosphate reductase beta chain: nrdF.
- dGTP => dGMP. dGTP + H2O <=> dGMP + Diphosphate (R01855, EC 3.6.1.-). Catalysed by XTP/dITP diphosphohydrolase: NCDO2118_1310.
- dGMP <=> Deoxyguanosine. dGMP + H2O <=> Deoxyguanosine + Orthophosphate (R01968, EC 3.1.3.5). Catalysed by 5'-nucleotidase: nucA.
- dGMP <=> dGDP. ATP + dGMP <=> ADP + dGDP (R02090, EC 2.7.4.8). Catalysed by guanylate kinase: gmk.
- N6-Succino-2-amino-2'-deoxyadenylate => dZMP. N6-Succino-2-amino-2'-deoxyadenylate <=> dZMP + Fumarate (R12851, EC 4.3.2.2). Catalysed by adenylosuccinate lyase: purB.
- dZMP => dZDP. dZMP + ATP <=> dZDP + ADP (R12852, EC 2.7.4.8). Catalysed by guanylate kinase: gmk.
- Deoxyguanosine <=> Guanine. Deoxyguanosine + Orthophosphate <=> Guanine + 2-Deoxy-D-ribose 1-phosphate (R01969, EC 2.4.2.1). Catalysed by purine-nucleoside phosphorylase: deoD.
- GTP => Guanosine 3'-diphosphate 5'-triphosphate. ATP + GTP <=> AMP + Guanosine 3'-diphosphate 5'-triphosphate (R00429, EC 2.7.6.5). Catalysed by GTP diphosphokinase / guanosine-3',5'-bis(diphosphate) 3'-diphosphatase: relA (NCDO2118_0073); GTP pyrophosphokinase: NCDO2118_0425, NCDO2118_0886.
- Guanosine 3',5'-bis(diphosphate) <=> GDP. Guanosine 3',5'-bis(diphosphate) + H2O <=> GDP + Diphosphate (R00336, EC 3.1.7.2). Catalysed by GTP diphosphokinase / guanosine-3',5'-bis(diphosphate) 3'-diphosphatase: relA.
- GTP => dGTP. GTP + Formate <=> dGTP + CO2 + H2O (R11633, EC 1.1.98.6). Catalysed by ribonucleoside-triphosphate reductase (formate): nrdD.
- ITP => IMP. ITP + H2O <=> IMP + Diphosphate (R00720, EC 3.6.1.66). Catalysed by XTP/dITP diphosphohydrolase: NCDO2118_1310.
- ADP-ribose => D-Ribose 5-phosphate. ADP-ribose + H2O <=> AMP + D-Ribose 5-phosphate (R01054, EC 3.6.1.13, 3.6.1.-). Catalysed by ADP-ribose diphosphatase: ytfB (NCDO2118_2002).
- alpha-D-Ribose 1-phosphate <=> D-Ribose 5-phosphate (R01057, EC 5.4.2.7). Catalysed by phosphopentomutase: deoB (NCDO2118_0950).
- XTP => Xanthosine 5'-phosphate. XTP + H2O <=> Xanthosine 5'-phosphate + Diphosphate (R02720, EC 3.6.1.66). Catalysed by XTP/dITP diphosphohydrolase: NCDO2118_1310.
- dITP => 2'-Deoxyinosine 5'-phosphate. dITP + H2O <=> 2'-Deoxyinosine 5'-phosphate + Diphosphate (R03531, EC 3.6.1.66). Catalysed by XTP/dITP diphosphohydrolase: NCDO2118_1310.
- 2',3'-Cyclic AMP => 3'-AMP. 2',3'-Cyclic AMP + H2O <=> 3'-AMP (R03537, EC 3.1.4.16). Catalysed by 2',3'-cyclic-nucleotide 2'-phosphodiesterase / 3'-nucleotidase: NCDO2118_0359.
- 3'-AMP => Adenosine. 3'-AMP + H2O <=> Adenosine + Orthophosphate (R01562, EC 3.1.3.6). Catalysed by 2',3'-cyclic-nucleotide 2'-phosphodiesterase / 3'-nucleotidase: NCDO2118_0359.
- 2',3'-Cyclic GMP => Guanosine 3'-phosphate. 2',3'-Cyclic GMP + H2O <=> Guanosine 3'-phosphate (R05135, EC 3.1.4.16). Catalysed by 2',3'-cyclic-nucleotide 2'-phosphodiesterase / 3'-nucleotidase: NCDO2118_0359.
- Guanosine 3'-phosphate => Guanosine. Guanosine 3'-phosphate + H2O <=> Guanosine + Orthophosphate (R02148, EC 3.1.3.6). Catalysed by 2',3'-cyclic-nucleotide 2'-phosphodiesterase / 3'-nucleotidase: NCDO2118_0359.

[Compounds on the reference map, across all species]
ATP; ADP; CO2; Ammonia; AMP; GDP; Glycine; DNA; GTP; RNA; Glyoxylate; 3'-Phosphoadenylyl sulfate; Adenosine 3',5'-bisphosphate; Sulfate; L-Glutamine; ITP; Urea; IDP; D-Ribose 5-phosphate; 5-Phospho-alpha-D-ribose 1-diphosphate; IMP; dATP; GMP; Adenine; Carbamoyl phosphate; dADP; Oxalate; Adenosine; Adenylyl sulfate; Guanine; Hypoxanthine; dGTP; HCO3-; Inosine; ADP-ribose; Deoxyguanosine; dAMP; dGDP; dGMP; Urate; Xanthine; Guanosine; Allantoate; Deoxyadenosine; 3',5'-Cyclic AMP; (S)-Ureidoglycolate; alpha-D-Ribose 1-phosphate; Xanthosine 5'-phosphate; XTP; Oxalureate; 3',5'-Cyclic GMP; Guanosine 3',5'-bis(diphosphate); P1,P4-Bis(5'-adenosyl)tetraphosphate; P1,P4-Bis(5'-guanosyl) tetraphosphate; dIDP; dITP; 3'-AMP; Oxamate; Xanthosine; (S)-Ureidoglycine; (R)(-)-Allantoin; (S)-Allantoin; 2',3'-Cyclic AMP; N-Formiminoglycine; 5-Phosphoribosylamine; Aminoimidazole ribotide; Adenosine tetraphosphate; Inosine 5'-tetraphosphate; N6-(1,2-Dicarboxyethyl)-AMP; 5'-Phosphoribosylglycinamide; 5-Amino-4-imidazolecarboxyamide; 5'-Phosphoribosyl-N-formylglycinamide; P1,P4-Bis(5'-xanthosyl) tetraphosphate; Guanosine 3'-diphosphate 5'-triphosphate; 2-(Formamido)-N1-(5'-phosphoribosyl)acetamidine; 1-(5'-Phosphoribosyl)-5-amino-4-imidazolecarboxamide; 1-(5'-Phosphoribosyl)-5-formamido-4-imidazolecarboxamide; 1-(5-Phospho-D-ribosyl)-5-amino-4-imidazolecarboxylate; 1-(5'-Phosphoribosyl)-5-amino-4-(N-succinocarboxamide)-imidazole; 5-Aminoimidazole; Deoxyinosine; Urate-3-ribonucleoside; 5-Ureido-4-imidazole carboxylate; 5-Amino-4-imidazole carboxylate; Acetyl adenylate; Guanosine 3'-phosphate; 2',3'-Cyclic GMP; Imidazolone; 2'-Deoxyinosine 5'-phosphate; P1,P3-Bis(5'-adenosyl) triphosphate; 5'-Benzoylphosphoadenosine; 5'-Butyrylphosphoinosine; 5-Hydroxyisourate; 5-Hydroxy-2-oxo-4-ureido-2,5-dihydro-1H-imidazole-5-carboxylate; 5-Carboxyamino-1-(5-phospho-D-ribosyl)imidazole; N6-Succino-2-amino-2'-deoxyadenylate; dZMP; dZDP; dZTP; 8-Hydroxyadenine; 2,8-Dihydroxyadenine

[Modules complete in this genome]
- De novo purine biosynthesis, PRPP + glutamine => IMP (M00048)
- PRPP biosynthesis, ribose-5P => PRPP (M00005)

[Related pathways]
- Pentose phosphate pathway; Arginine biosynthesis; Alanine, aspartate and glutamate metabolism; Glycine, serine and threonine metabolism; Histidine metabolism; Glyoxylate and dicarboxylate metabolism; Thiamine metabolism; Riboflavin metabolism; Folate biosynthesis
